MDP0000234807 targets (part 1 of 2)
Malus domestica, PlantRegMap

Method: promoter scan with the factor's binding motif, no further support

Genes with the motif in their promoter (3118):
MDP0000204114, MDP0000365507, MDP0000227120, MDP0000463758, MDP0000300609, MDP0000407899, MDP0000140150, MDP0000165859, MDP0000192174, MDP0000137277, MDP0000398165, MDP0000214851, MDP0000237909, MDP0000551492, MDP0000941928, MDP0000319314, MDP0000163094, MDP0000303955, MDP0000270033, MDP0000288567, MDP0000288350, MDP0000288172, MDP0000789056, MDP0000186169, MDP0000292682,
MDP0000714217, MDP0000178948, MDP0000205145, MDP0000906732, MDP0000278403, MDP0000233293, MDP0000168440, MDP0000147176, MDP0000157695, MDP0000254726, MDP0000532986, MDP0000183229, MDP0000217837, MDP0000320671, MDP0000309279, MDP0000246934, MDP0000336545, MDP0000262768, MDP0000675845, MDP0000520536, MDP0000193216, MDP0000248333, MDP0000866013, MDP0000666817, MDP0000360087,
MDP0000262625, MDP0000253936, MDP0000709648, MDP0000201494, MDP0000179186, MDP0000354311, MDP0000182402, MDP0000321528, MDP0000385482, MDP0000244124, MDP0000920559, MDP0000674418, MDP0000245701, MDP0000208471, MDP0000181231, MDP0000358895, MDP0000205684, MDP0000138972, MDP0000835086, MDP0000284794, MDP0000314253, MDP0000489735, MDP0000320711, MDP0000134906, MDP0000446371,
MDP0000318499, MDP0000191652, MDP0000263277, MDP0000271557, MDP0000245651, MDP0000365289, MDP0000201016, MDP0000885120, MDP0000395832, MDP0000312773, MDP0000252213, MDP0000360837, MDP0000182565, MDP0000704020, MDP0000650726, MDP0000123958, MDP0000175610, MDP0000187265, MDP0000666916, MDP0000265637, MDP0000377788, MDP0000299043, MDP0000303699, MDP0000181506, MDP0000670737,
MDP0000219474, MDP0000328996, MDP0000252597, MDP0000122095, MDP0000192041, MDP0000236977, MDP0000125807, MDP0000193666, MDP0000164021, MDP0000331509, MDP0000206391, MDP0000125742, MDP0000176124, MDP0000180227, MDP0000284554, MDP0000273764, MDP0000149863, MDP0000179138, MDP0000260742, MDP0000291936, MDP0000158341, MDP0000153018, MDP0000792811, MDP0000141837, MDP0000238953,
MDP0000261418, MDP0000500110, MDP0000299496, MDP0000187766, MDP0000438017, MDP0000286456, MDP0000202850, MDP0000273265, MDP0000378039, MDP0000269169, MDP0000663500, MDP0000225878, MDP0000257799, MDP0000298286, MDP0000338394, MDP0000446783, MDP0000261968, MDP0000145996, MDP0000254317, MDP0000179251, MDP0000428602, MDP0000233109, MDP0000199928, MDP0000802153, MDP0000187960,
MDP0000145790, MDP0000251454, MDP0000891319, MDP0000194993, MDP0000345053, MDP0000813339, MDP0000288614, MDP0000229862, MDP0000644076, MDP0000176741, MDP0000176006, MDP0000255540, MDP0000126405, MDP0000318530, MDP0000838621, MDP0000939204, MDP0000348817, MDP0000528435, MDP0000402525, MDP0000281895, MDP0000183100, MDP0000197526, MDP0000129331, MDP0000283283, MDP0000224015,
MDP0000204628, MDP0000940411, MDP0000283772, MDP0000241015, MDP0000230889, MDP0000145991, MDP0000674651, MDP0000163824, MDP0000270526, MDP0000263640, MDP0000321294, MDP0000178636, MDP0000299709, MDP0000184014, MDP0000298446, MDP0000653870, MDP0000264122, MDP0000219750, MDP0000313603, MDP0000121410, MDP0000757111, MDP0000275690, MDP0000138061, MDP0000177787, MDP0000131577,
MDP0000824136, MDP0000150032, MDP0000223230, MDP0000275635, MDP0000265728, MDP0000186353, MDP0000192099, MDP0000122321, MDP0000173726, MDP0000263756, MDP0000319244, MDP0000250688, MDP0000282901, MDP0000228304, MDP0000201709, MDP0000172962, MDP0000296536, MDP0000240028, MDP0000279643, MDP0000212032, MDP0000217081, MDP0000217009, MDP0000225718, MDP0000905699, MDP0000323277,
MDP0000747420, MDP0000308670, MDP0000845392, MDP0000184058, MDP0000899351, MDP0000282218, MDP0000135784, MDP0000282921, MDP0000270353, MDP0000251954, MDP0000203303, MDP0000390329, MDP0000296109, MDP0000014856, MDP0000256553, MDP0000132557, MDP0000354793, MDP0000286844, MDP0000157293, MDP0000359203, MDP0000299673, MDP0000309741, MDP0000232008, MDP0000678982, MDP0000145724,
MDP0000425270, MDP0000162585, MDP0000176373, MDP0000709440, MDP0000296324, MDP0000292963, MDP0000213224, MDP0000262845, MDP0000226743, MDP0000279765, MDP0000190203, MDP0000530919, MDP0000652524, MDP0000198111, MDP0000315537, MDP0000119464, MDP0000300948, MDP0000230463, MDP0000134669, MDP0000184861, MDP0000171364, MDP0000149867, MDP0000317074, MDP0000233192, MDP0000554054,
MDP0000321347, MDP0000193833, MDP0000202507, MDP0000184670, MDP0000202002, MDP0000336563, MDP0000449225, MDP0000454459, MDP0000631825, MDP0000251155, MDP0000722905, MDP0000482022, MDP0000142243, MDP0000185846, MDP0000196884, MDP0000219925, MDP0000673553, MDP0000480060, MDP0000384817, MDP0000320758, MDP0000119945, MDP0000300246, MDP0000135375, MDP0000936452, MDP0000144776,
MDP0000296765, MDP0000288215, MDP0000132977, MDP0000732207, MDP0000130864, MDP0000300782, MDP0000211254, MDP0000223369, MDP0000178582, MDP0000155548, MDP0000161056, MDP0000796758, MDP0000276807, MDP0000163597, MDP0000203815, MDP0000204678, MDP0000139264, MDP0000302491, MDP0000717013, MDP0000145321, MDP0000823582, MDP0000944210, MDP0000317524, MDP0000543788, MDP0000159490,
MDP0000356092, MDP0000233454, MDP0000871533, MDP0000200550, MDP0000578820, MDP0000233150, MDP0000218910, MDP0000179895, MDP0000296843, MDP0000193300, MDP0000265560, MDP0000270616, MDP0000178901, MDP0000305545, MDP0000282249, MDP0000215259, MDP0000772665, MDP0000148196, MDP0000287350, MDP0000304762, MDP0000302947, MDP0000176042, MDP0000219679, MDP0000213950, MDP0000262453,
MDP0000920069, MDP0000320418, MDP0000369216, MDP0000138209, MDP0000196665, MDP0000231826, MDP0000334023, MDP0000225218, MDP0000149147, MDP0000637083, MDP0000277183, MDP0000817038, MDP0000724089, MDP0000305219, MDP0000807403, MDP0000156742, MDP0000226874, MDP0000158815, MDP0000224715, MDP0000168441, MDP0000247618, MDP0000290266, MDP0000251637, MDP0000282505, MDP0000150262,
MDP0000321157, MDP0000507811, MDP0000238414, MDP0000767407, MDP0000370015, MDP0000312064, MDP0000212312, MDP0000219627, MDP0000211556, MDP0000796629, MDP0000313605, MDP0000315228, MDP0000169470, MDP0000828129, MDP0000421226, MDP0000768370, MDP0000311974, MDP0000183096, MDP0000245655, MDP0000203157, MDP0000218780, MDP0000141043, MDP0000179876, MDP0000681158, MDP0000811844,
MDP0000296689, MDP0000784294, MDP0000236542, MDP0000675366, MDP0000225510, MDP0000472943, MDP0000309051, MDP0000200882, MDP0000165749, MDP0000302296, MDP0000853568, MDP0000264230, MDP0000134067, MDP0000326734, MDP0000174095, MDP0000258032, MDP0000132214, MDP0000322329, MDP0000383866, MDP0000934043, MDP0000429473, MDP0000162933, MDP0000921016, MDP0000320695, MDP0000377506,
MDP0000583704, MDP0000162428, MDP0000655948, MDP0000292904, MDP0000225222, MDP0000809291, MDP0000295072, MDP0000285433, MDP0000235232, MDP0000215644, MDP0000186602, MDP0000206582, MDP0000233721, MDP0000642692, MDP0000172708, MDP0000223057, MDP0000221008, MDP0000550915, MDP0000823039, MDP0000128820, MDP0000661180, MDP0000494807, MDP0000232209, MDP0000216436, MDP0000276433,
MDP0000236600, MDP0000740656, MDP0000409354, MDP0000274695, MDP0000161239, MDP0000318459, MDP0000738871, MDP0000729669, MDP0000265388, MDP0000200674, MDP0000262878, MDP0000305636, MDP0000348203, MDP0000270440, MDP0000514416, MDP0000120898, MDP0000526829, MDP0000311041, MDP0000313145, MDP0000199828, MDP0000288583, MDP0000819881, MDP0000284741, MDP0000315466, MDP0000311242,
MDP0000736162, MDP0000602947, MDP0000753855, MDP0000155653, MDP0000161388, MDP0000387366, MDP0000292640, MDP0000167183, MDP0000199192, MDP0000208977, MDP0000212992, MDP0000315973, MDP0000776395, MDP0000260617, MDP0000152049, MDP0000306733, MDP0000289040, MDP0000936159, MDP0000284352, MDP0000201485, MDP0000931097, MDP0000176924, MDP0000182389, MDP0000129063, MDP0000679173,
MDP0000225995, MDP0000608169, MDP0000153843, MDP0000191352, MDP0000153041, MDP0000156586, MDP0000503248, MDP0000159079, MDP0000764742, MDP0000220454, MDP0000933608, MDP0000244000, MDP0000196798, MDP0000359773, MDP0000852479, MDP0000294379, MDP0000122544, MDP0000526174, MDP0000192432, MDP0000856947, MDP0000489578, MDP0000204838, MDP0000389969, MDP0000408297, MDP0000871042,
MDP0000778201, MDP0000352165, MDP0000300317, MDP0000190529, MDP0000482856, MDP0000311495, MDP0000615684, MDP0000665342, MDP0000171415, MDP0000559191, MDP0000427640, MDP0000245376, MDP0000139807, MDP0000026750, MDP0000320511, MDP0000457093, MDP0000253239, MDP0000303625, MDP0000157974, MDP0000312366, MDP0000123549, MDP0000274142, MDP0000202496, MDP0000237000, MDP0000258603,
MDP0000314980, MDP0000177829, MDP0000757615, MDP0000192797, MDP0000193377, MDP0000155096, MDP0000145695, MDP0000265416, MDP0000122618, MDP0000446521, MDP0000274900, MDP0000271319, MDP0000167239, MDP0000611970, MDP0000319620, MDP0000657053, MDP0000823066, MDP0000172394, MDP0000271362, MDP0000134249, MDP0000316587, MDP0000349230, MDP0000240979, MDP0000164687, MDP0000144734,
MDP0000185143, MDP0000242070, MDP0000190369, MDP0000164019, MDP0000133648, MDP0000229149, MDP0000411929, MDP0000651009, MDP0000560008, MDP0000281939, MDP0000150823, MDP0000297011, MDP0000403162, MDP0000221126, MDP0000195583, MDP0000179768, MDP0000179545, MDP0000882837, MDP0000228692, MDP0000560630, MDP0000216978, MDP0000256936, MDP0000737899, MDP0000188040, MDP0000318911,
MDP0000142288, MDP0000186423, MDP0000729522, MDP0000202140, MDP0000653027, MDP0000297391, MDP0000233347, MDP0000124301, MDP0000602221, MDP0000192409, MDP0000824045, MDP0000247573, MDP0000883242, MDP0000216662, MDP0000300691, MDP0000415733, MDP0000194322, MDP0000153538, MDP0000365600, MDP0000930760, MDP0000149180, MDP0000138900, MDP0000262462, MDP0000302187, MDP0000161797,
MDP0000269525, MDP0000222173, MDP0000469115, MDP0000176819, MDP0000358952, MDP0000259992, MDP0000212712, MDP0000892318, MDP0000845685, MDP0000220616, MDP0000210879, MDP0000189787, MDP0000622177, MDP0000320467, MDP0000152638, MDP0000270126, MDP0000173395, MDP0000525094, MDP0000498356, MDP0000295793, MDP0000157076, MDP0000216079, MDP0000178602, MDP0000222097, MDP0000192447,
MDP0000433647, MDP0000254024, MDP0000522880, MDP0000167947, MDP0000188310, MDP0000254384, MDP0000647568, MDP0000946515, MDP0000334311, MDP0000283596, MDP0000165831, MDP0000782882, MDP0000140303, MDP0000232493, MDP0000227285, MDP0000512124, MDP0000828459, MDP0000224111, MDP0000881442, MDP0000348837, MDP0000290729, MDP0000165044, MDP0000295263, MDP0000190237, MDP0000267167,
MDP0000316181, MDP0000251874, MDP0000314373, MDP0000872914, MDP0000279936, MDP0000130127, MDP0000497458, MDP0000951858, MDP0000281231, MDP0000225672, MDP0000292068, MDP0000208893, MDP0000242984, MDP0000191376, MDP0000193785, MDP0000641933, MDP0000280574, MDP0000254354, MDP0000543964, MDP0000225341, MDP0000298022, MDP0000158651, MDP0000490443, MDP0000385176, MDP0000846748,
MDP0000830225, MDP0000220301, MDP0000909606, MDP0000134505, MDP0000034413, MDP0000156202, MDP0000332194, MDP0000137090, MDP0000267064, MDP0000337160, MDP0000179745, MDP0000316149, MDP0000204548, MDP0000133226, MDP0000746482, MDP0000223177, MDP0000188323, MDP0000207842, MDP0000632625, MDP0000192132, MDP0000867206, MDP0000155586, MDP0000216942, MDP0000183807, MDP0000169783,
MDP0000237911, MDP0000784121, MDP0000540243, MDP0000577562, MDP0000218797, MDP0000900004, MDP0000187362, MDP0000473076, MDP0000182500, MDP0000132654, MDP0000223359, MDP0000770853, MDP0000275253, MDP0000226206, MDP0000148750, MDP0000260359, MDP0000255599, MDP0000230564, MDP0000477220, MDP0000303241, MDP0000612592, MDP0000253572, MDP0000136718, MDP0000314981, MDP0000124269,
MDP0000370964, MDP0000127647, MDP0000270476, MDP0000176947, MDP0000314739, MDP0000234031, MDP0000521492, MDP0000179847, MDP0000313362, MDP0000212339, MDP0000287834, MDP0000729847, MDP0000212882, MDP0000256277, MDP0000321097, MDP0000542713, MDP0000195996, MDP0000143989, MDP0000196196, MDP0000247752, MDP0000222425, MDP0000487461, MDP0000260553, MDP0000775970, MDP0000250354,
MDP0000391295, MDP0000315044, MDP0000285709, MDP0000219700, MDP0000817845, MDP0000673264, MDP0000128902, MDP0000127207, MDP0000301820, MDP0000274477, MDP0000245000, MDP0000555913, MDP0000918567, MDP0000469520, MDP0000280856, MDP0000318352, MDP0000934237, MDP0000529238, MDP0000275723, MDP0000129576, MDP0000198984, MDP0000164307, MDP0000147701, MDP0000354372, MDP0000169113,
MDP0000194248, MDP0000420252, MDP0000392495, MDP0000682317, MDP0000161517, MDP0000138483, MDP0000163618, MDP0000671509, MDP0000360181, MDP0000237988, MDP0000248086, MDP0000225770, MDP0000286961, MDP0000311253, MDP0000195089, MDP0000170863, MDP0000226302, MDP0000190277, MDP0000385073, MDP0000322402, MDP0000323489, MDP0000235586, MDP0000220851, MDP0000356410, MDP0000123912,
MDP0000120966, MDP0000265718, MDP0000553412, MDP0000306760, MDP0000216604, MDP0000241884, MDP0000153821, MDP0000318553, MDP0000178596, MDP0000908011, MDP0000248514, MDP0000679635, MDP0000254924, MDP0000262021, MDP0000884512, MDP0000120361, MDP0000877611, MDP0000925279, MDP0000798289, MDP0000296792, MDP0000204375, MDP0000693024, MDP0000231348, MDP0000234849, MDP0000311088,
MDP0000320588, MDP0000142188, MDP0000687335, MDP0000382554, MDP0000304929, MDP0000145499, MDP0000595416, MDP0000209426, MDP0000131964, MDP0000231999, MDP0000357833, MDP0000031223, MDP0000218360, MDP0000222251, MDP0000262923, MDP0000292188, MDP0000121424, MDP0000156398, MDP0000183470, MDP0000233315, MDP0000862418, MDP0000470984, MDP0000281777, MDP0000588068, MDP0000218282,
MDP0000139602, MDP0000283197, MDP0000359298, MDP0000250724, MDP0000296520, MDP0000341587, MDP0000261577, MDP0000132991, MDP0000223679, MDP0000153483, MDP0000287922, MDP0000596814, MDP0000420878, MDP0000949494, MDP0000319948, MDP0000615106, MDP0000315369, MDP0000816562, MDP0000917209, MDP0000216487, MDP0000127824, MDP0000197883, MDP0000299484, MDP0000213758, MDP0000301476,
MDP0000412237, MDP0000174326, MDP0000261588, MDP0000126558, MDP0000417845, MDP0000920052, MDP0000317056, MDP0000359136, MDP0000550069, MDP0000272286, MDP0000204080, MDP0000869666, MDP0000132805, MDP0000290560, MDP0000816297, MDP0000132788, MDP0000171996, MDP0000305210, MDP0000177790, MDP0000149091, MDP0000281492, MDP0000044157, MDP0000194326, MDP0000208202, MDP0000179044,
MDP0000283684, MDP0000518777, MDP0000219893, MDP0000264296, MDP0000275938, MDP0000288576, MDP0000867737, MDP0000545581, MDP0000130462, MDP0000305247, MDP0000253548, MDP0000920153, MDP0000133476, MDP0000727250, MDP0000512470, MDP0000272085, MDP0000378241, MDP0000458426, MDP0000150850, MDP0000206810, MDP0000296213, MDP0000269947, MDP0000257358, MDP0000269247, MDP0000303749,
MDP0000256824, MDP0000279466, MDP0000556214, MDP0000943994, MDP0000253691, MDP0000168714, MDP0000707914, MDP0000290320, MDP0000368984, MDP0000254218, MDP0000633953, MDP0000257258, MDP0000601364, MDP0000272126, MDP0000881805, MDP0000422279, MDP0000573665, MDP0000217330, MDP0000718271, MDP0000301956, MDP0000580356, MDP0000232743, MDP0000185793, MDP0000193923, MDP0000177347,
MDP0000858585, MDP0000209845, MDP0000750544, MDP0000212517, MDP0000319893, MDP0000669738, MDP0000180578, MDP0000794504, MDP0000307358, MDP0000938302, MDP0000206886, MDP0000430706, MDP0000503094, MDP0000224792, MDP0000197722, MDP0000654837, MDP0000198151, MDP0000252231, MDP0000192249, MDP0000192049, MDP0000134703, MDP0000305420, MDP0000627765, MDP0000924194, MDP0000217692,
MDP0000185626, MDP0000143757, MDP0000267409, MDP0000848275, MDP0000187717, MDP0000143909, MDP0000239446, MDP0000191626, MDP0000566747, MDP0000291398, MDP0000219355, MDP0000466148, MDP0000568623, MDP0000295064, MDP0000916280, MDP0000342911, MDP0000272394, MDP0000712610, MDP0000351526, MDP0000177861, MDP0000277883, MDP0000178949, MDP0000134646, MDP0000223660, MDP0000286293,
MDP0000212651, MDP0000453144, MDP0000146816, MDP0000451981, MDP0000144573, MDP0000306656, MDP0000896237, MDP0000176548, MDP0000299718, MDP0000198740, MDP0000207839, MDP0000174826, MDP0000135723, MDP0000290709, MDP0000439929, MDP0000241227, MDP0000153313, MDP0000162833, MDP0000252471, MDP0000286298, MDP0000142893, MDP0000217803, MDP0000421977, MDP0000161684, MDP0000507853,
MDP0000305567, MDP0000176500, MDP0000684823, MDP0000614608, MDP0000759015, MDP0000272879, MDP0000261476, MDP0000227455, MDP0000319075, MDP0000204487, MDP0000277027, MDP0000151164, MDP0000282378, MDP0000589430, MDP0000126130, MDP0000219570, MDP0000306998, MDP0000583857, MDP0000142196, MDP0000238087, MDP0000153230, MDP0000687695, MDP0000393022, MDP0000803096, MDP0000813612,
MDP0000253349, MDP0000555986, MDP0000232135, MDP0000513191, MDP0000613561, MDP0000355252, MDP0000164296, MDP0000183238, MDP0000208201, MDP0000270134, MDP0000436155, MDP0000282166, MDP0000284833, MDP0000196384, MDP0000163339, MDP0000669548, MDP0000128682, MDP0000007813, MDP0000199110, MDP0000253698, MDP0000308847, MDP0000245414, MDP0000278793, MDP0000691742, MDP0000176578,
MDP0000321098, MDP0000575061, MDP0000147009, MDP0000740523, MDP0000306862, MDP0000263404, MDP0000223661, MDP0000192003, MDP0000365508, MDP0000177988, MDP0000210409, MDP0000933046, MDP0000298322, MDP0000830926, MDP0000284812, MDP0000120548, MDP0000773491, MDP0000168013, MDP0000227418, MDP0000193336, MDP0000249190, MDP0000286643, MDP0000538670, MDP0000435798, MDP0000450374,
MDP0000189780, MDP0000796605, MDP0000192775, MDP0000285326, MDP0000236134, MDP0000197459, MDP0000815435, MDP0000156869, MDP0000255896, MDP0000573228, MDP0000296712, MDP0000722373, MDP0000697610, MDP0000240534, MDP0000365920, MDP0000120235, MDP0000170221, MDP0000196774, MDP0000270142, MDP0000487042, MDP0000311240, MDP0000343311, MDP0000302240, MDP0000772535, MDP0000197707,
MDP0000274031, MDP0000516578, MDP0000159140, MDP0000062148, MDP0000802803, MDP0000301804, MDP0000258972, MDP0000275922, MDP0000904421, MDP0000352658, MDP0000603766, MDP0000368444, MDP0000359019, MDP0000205823, MDP0000171922, MDP0000152639, MDP0000187283, MDP0000445821, MDP0000588755, MDP0000278859, MDP0000263981, MDP0000803911, MDP0000462161, MDP0000453217, MDP0000226948,
MDP0000214560, MDP0000194218, MDP0000242601, MDP0000207309, MDP0000199921, MDP0000141675, MDP0000264329, MDP0000247147, MDP0000166523, MDP0000463321, MDP0000403352, MDP0000244021, MDP0000300536, MDP0000179150, MDP0000284310, MDP0000123890, MDP0000193862, MDP0000460288, MDP0000129393, MDP0000191284, MDP0000239796, MDP0000177640, MDP0000219591, MDP0000130803, MDP0000234186,
MDP0000313594, MDP0000318568, MDP0000138367, MDP0000522954, MDP0000162583, MDP0000881238, MDP0000642835, MDP0000727038, MDP0000577831, MDP0000759612, MDP0000285898, MDP0000677220, MDP0000153963, MDP0000431680, MDP0000192231, MDP0000156204, MDP0000549309, MDP0000122158, MDP0000060934, MDP0000189323, MDP0000758845, MDP0000332597, MDP0000148828, MDP0000230346, MDP0000871411,
MDP0000204387, MDP0000139608, MDP0000676886, MDP0000559225, MDP0000149320, MDP0000858983, MDP0000263251, MDP0000301914, MDP0000420993, MDP0000834162, MDP0000263813, MDP0000134666, MDP0000206172, MDP0000281525, MDP0000141293, MDP0000224677, MDP0000499186, MDP0000133574, MDP0000170857, MDP0000359467, MDP0000249278, MDP0000201708, MDP0000746671, MDP0000715199, MDP0000270228,
MDP0000181528, MDP0000408851, MDP0000332394, MDP0000861166, MDP0000159806, MDP0000268485, MDP0000523595, MDP0000318079, MDP0000513733, MDP0000273188, MDP0000253114, MDP0000269989, MDP0000129202, MDP0000239505, MDP0000143910, MDP0000167012, MDP0000869750, MDP0000878094, MDP0000207526, MDP0000184884, MDP0000222474, MDP0000847771, MDP0000311145, MDP0000122149, MDP0000124491,
MDP0000871591, MDP0000050524, MDP0000125682, MDP0000139968, MDP0000203095, MDP0000191784, MDP0000132929, MDP0000130619, MDP0000296400, MDP0000412988, MDP0000201755, MDP0000301724, MDP0000791101, MDP0000588269, MDP0000202875, MDP0000488007, MDP0000292905, MDP0000245007, MDP0000147384, MDP0000313248, MDP0000390437, MDP0000923330, MDP0000401312, MDP0000607749, MDP0000676684,
MDP0000377232, MDP0000213892, MDP0000215780, MDP0000169207, MDP0000191009, MDP0000359388, MDP0000309929, MDP0000256273, MDP0000312142, MDP0000946443, MDP0000301687, MDP0000414607, MDP0000199487, MDP0000252635, MDP0000874637, MDP0000285782, MDP0000122216, MDP0000646125, MDP0000200422, MDP0000292200, MDP0000249016, MDP0000171111, MDP0000119676, MDP0000228962, MDP0000328370,
MDP0000193678, MDP0000351523, MDP0000159599, MDP0000066888, MDP0000135887, MDP0000255134, MDP0000217893, MDP0000882577, MDP0000172788, MDP0000305280, MDP0000176927, MDP0000174042, MDP0000164430, MDP0000502100, MDP0000121580, MDP0000202199, MDP0000230980, MDP0000175799, MDP0000185238, MDP0000151619, MDP0000146432, MDP0000525211, MDP0000656428, MDP0000205444, MDP0000288685,
MDP0000152938, MDP0000164822, MDP0000864658, MDP0000637174, MDP0000317674, MDP0000664450, MDP0000204836, MDP0000216502, MDP0000292325, MDP0000297993, MDP0000170800, MDP0000687238, MDP0000183942, MDP0000137117, MDP0000350386, MDP0000169687, MDP0000395565, MDP0000239241, MDP0000303335, MDP0000169706, MDP0000632650, MDP0000479177, MDP0000487987, MDP0000188868, MDP0000153589,
MDP0000674982, MDP0000266454, MDP0000345880, MDP0000324991, MDP0000235065, MDP0000349176, MDP0000206896, MDP0000468918, MDP0000197921, MDP0000137231, MDP0000229908, MDP0000668966, MDP0000357601, MDP0000773013, MDP0000162661, MDP0000260590, MDP0000238183, MDP0000839853, MDP0000320505, MDP0000941390, MDP0000167283, MDP0000128896, MDP0000361596, MDP0000353053, MDP0000152495,
MDP0000121391, MDP0000239575, MDP0000206199, MDP0000131655, MDP0000234143, MDP0000715465, MDP0000392540, MDP0000150726, MDP0000333421, MDP0000128175, MDP0000162222, MDP0000916880, MDP0000158152, MDP0000313221, MDP0000327892, MDP0000304878, MDP0000127058, MDP0000264942, MDP0000628982, MDP0000152819, MDP0000941863, MDP0000267984, MDP0000896725, MDP0000870123, MDP0000930859,
MDP0000410930, MDP0000125980, MDP0000254279, MDP0000243533, MDP0000229027, MDP0000685740, MDP0000272145, MDP0000931034, MDP0000267678, MDP0000233226, MDP0000318891, MDP0000321821, MDP0000507230, MDP0000217871, MDP0000320719, MDP0000310250, MDP0000223831, MDP0000898296, MDP0000549101, MDP0000522955, MDP0000253645, MDP0000133157, MDP0000198411, MDP0000288943, MDP0000151118,
MDP0000140336, MDP0000304097, MDP0000663593, MDP0000324831, MDP0000519909, MDP0000882752, MDP0000182870, MDP0000339435, MDP0000221986, MDP0000155057, MDP0000135968, MDP0000621119, MDP0000501387, MDP0000818909, MDP0000276302, MDP0000167710, MDP0000243394, MDP0000596661, MDP0000229212, MDP0000141009, MDP0000333718, MDP0000356228, MDP0000189786, MDP0000819080, MDP0000260784,
MDP0000306626, MDP0000189702, MDP0000837149, MDP0000157932, MDP0000274694, MDP0000195053, MDP0000183948, MDP0000126384, MDP0000293686, MDP0000292272, MDP0000168238, MDP0000215643, MDP0000234700, MDP0000140492, MDP0000751295, MDP0000555616, MDP0000834121, MDP0000322619, MDP0000161739, MDP0000134078, MDP0000321322, MDP0000859227, MDP0000274495, MDP0000123370, MDP0000296797,
MDP0000719881, MDP0000831145, MDP0000202225, MDP0000173552, MDP0000279107, MDP0000250406, MDP0000126283, MDP0000258933, MDP0000625647, MDP0000789845, MDP0000252269, MDP0000247548, MDP0000211260, MDP0000264535, MDP0000208628, MDP0000119943, MDP0000195850, MDP0000252147, MDP0000322020, MDP0000350976, MDP0000874482, MDP0000316698, MDP0000871689, MDP0000269889, MDP0000340616,
MDP0000205864, MDP0000428281, MDP0000296116, MDP0000313132, MDP0000177422, MDP0000360772, MDP0000351639, MDP0000327504, MDP0000260992, MDP0000625354, MDP0000282774, MDP0000214237, MDP0000287581, MDP0000209820, MDP0000724206, MDP0000553908, MDP0000421802, MDP0000165748, MDP0000129026, MDP0000126636, MDP0000256937, MDP0000263089, MDP0000278347, MDP0000205138, MDP0000284522,
MDP0000131615, MDP0000171920, MDP0000480140, MDP0000231677, MDP0000139607, MDP0000317457, MDP0000239330, MDP0000277957, MDP0000259556, MDP0000164358, MDP0000250257, MDP0000319853, MDP0000190306, MDP0000948665, MDP0000558206, MDP0000573842, MDP0000166590, MDP0000315009, MDP0000195261, MDP0000177710, MDP0000532838, MDP0000189373, MDP0000135143, MDP0000887687, MDP0000193411
